Organism: Saccharopolyspora shandongensis. Proteins placed by automatic annotation (unreviewed entries).

Member: beta-ketoacyl-[acyl-carrier-protein] synthase III (EC 2.3.1.180). Genes: fabH (SAMN05216215_100474, A0A1H2USF9), fabH (SAMN05216215_104086, A0A1H3P5M3), fabH (SAMN05216215_10665, A0A1H3SJU6)
  malonyl-[ACP] + acetyl-CoA + H(+) = 3-oxobutanoyl-[ACP] + CO2 + CoA [RHEA:12080]
Member: beta-ketoacyl-[acyl-carrier-protein] synthase I (EC 2.3.1.41); beta-ketoacyl-[acyl-carrier-protein] synthase II (EC 2.3.1.179). Genes: SAMN05216215_104088 (A0A1H3P524), SAMN05216215_10663 (A0A1H3SJ08)
  a fatty acyl-[ACP] + malonyl-[ACP] + H(+) = a 3-oxoacyl-[ACP] + holo-[ACP] + CO2 [RHEA:22836]
  (9Z)-hexadecenoyl-[ACP] + malonyl-[ACP] + H(+) = 3-oxo-(11Z)-octadecenoyl-[ACP] + holo-[ACP] + CO2 [RHEA:55040]
Other members. Genes: SAMN05216215_1001100 (A0A1H2QGF4), SAMN05216215_102318 (A0A1H3IJ64), acpP (SAMN05216215_104087, A0A1H3P6Z1), SAMN05216215_10623 (A0A1H3SA00)

Pathway: fatty acid biosynthesis (lipid metabolism) in Saccharopolyspora shandongensis.
